Target: C1QL4
Organism: Homo sapiens
Evidence: text mining, prediction, high-throughput screens or automatic expansion of pathway diagrams; not curated as such by hand
Identifier: Q86Z23
Protein name: Complement C1q-like protein 4

Text-mined or predicted regulation:
1. Transcription factors without a cited paper, each regulates transcription of C1QL4: CTCF [ENCODE-proximal, PAZAR, DoRothEA confidence D]; E2F1, PRDM14 [PAZAR, DoRothEA confidence D]; EGR1 [JASPAR, PAZAR, DoRothEA confidence C]; MBD2 [ReMap, DoRothEA confidence D]

Intercellular roles and location: cell surface ligand, extracellular, intracellular, ligand, secreted